Pathway: Glyoxylate and dicarboxylate metabolism - Limnohabitans sp. 63ED37-2
KEGG pathway lih00630
Organism: Limnohabitans sp. 63ED37-2 (Prokaryotes > Bacteria > Betaproteobacteria > Limnohabitans)
Derived from the reference map by orthology, which does not show that the pathway is active here.
Class: Metabolism > Carbohydrate metabolism

Glyoxylate cycle (module M00012, complete in this genome)
1. Acetyl-CoA + Oxaloacetate <=> Citrate. Citrate + CoA <=> Acetyl-CoA + H2O + Oxaloacetate (R00351, EC 2.3.3.1). Catalysed by citrate synthase: gltA_2 (L63ED372_01922).
2. Citrate <=> cis-Aconitate. Citrate <=> cis-Aconitate + H2O (R01325, EC 4.2.1.3). Catalysed by aconitate hydratase 2 / 2-methylisocitrate dehydratase: acnB (L63ED372_01912).
3. cis-Aconitate <=> Isocitrate. Isocitrate <=> cis-Aconitate + H2O (R01900, EC 4.2.1.3). Catalysed by aconitate hydratase 2 / 2-methylisocitrate dehydratase: acnB.
4. Isocitrate => Glyoxylate. Isocitrate <=> Succinate + Glyoxylate (R00479, EC 4.1.3.1). Catalysed by isocitrate/methylisocitrate lyase: aceA (L63ED372_01514).
5. Acetyl-CoA + Glyoxylate <=> (S)-Malate. (S)-Malate + CoA <=> Acetyl-CoA + H2O + Glyoxylate (R00472, EC 2.3.3.9). Catalysed by malate synthase: glcB (L63ED372_00078).
6. (S)-Malate <=> Oxaloacetate. (S)-Malate + NAD+ <=> Oxaloacetate + NADH + H+ (R00342, EC 1.1.1.37). Catalysed by malate dehydrogenase: mdh (L63ED372_01915).

Photorespiration (module M00532, partly present)
1. D-Ribulose 1,5-bisphosphate => 2-Phosphoglycolate + 3-Phospho-D-glycerate. D-Ribulose 1,5-bisphosphate + Oxygen <=> 3-Phospho-D-glycerate + 2-Phosphoglycolate (R03140, EC 4.1.1.39). Catalysed by ribulose-bisphosphate carboxylase large chain: cbbL (L63ED372_00506); ribulose-bisphosphate carboxylase small chain: cbbS1 (L63ED372_00507).
2. 2-Phosphoglycolate => Glycolate. 2-Phosphoglycolate + H2O <=> Glycolate + Orthophosphate (R01334, EC 3.1.3.18). Catalysed by phosphoglycolate phosphatase: gph_1 (L63ED372_00522), ppaX (L63ED372_00807), gph_3 (L63ED372_03101).
3. Glycolate + Oxygen <=> Glyoxylate + Hydrogen peroxide (R00475, EC 1.1.3.15). Catalysed by glycolate dehydrogenase FAD-linked subunit: L63ED372_02759; glycolate dehydrogenase FAD-binding subunit: L63ED372_02869; glycolate dehydrogenase iron-sulfur subunit: lutA (L63ED372_02868).
4. Hydrogen peroxide => Oxygen. Reaction R00009. No gene is listed for this step.
5. From the product of step 3: Glyoxylate + L-Glutamate => 2-Oxoglutarate + Glycine. Glycine + 2-Oxoglutarate <=> Glyoxylate + L-Glutamate (R00372, EC 2.6.1.44, 2.6.1.-). Catalysed by alanine-glyoxylate transaminase / serine-glyoxylate transaminase / serine-pyruvate transaminase: L63ED372_01319, L63ED372_02928; 2-aminoadipate transaminase: lysN_1 (L63ED372_00030), lysN_2 (L63ED372_01325).
  Alternative to step 5: Glyoxylate => Glycine. L-Alanine + Glyoxylate <=> Pyruvate + Glycine (R00369, EC 2.6.1.44, 2.6.1.-). Catalysed by alanine-glyoxylate transaminase / serine-glyoxylate transaminase / serine-pyruvate transaminase: L63ED372_01319, L63ED372_02928; 2-aminoadipate transaminase: lysN_1, lysN_2.
6. Glycine => L-Serine. 5,10-Methylenetetrahydrofolate + Glycine + H2O <=> Tetrahydrofolate + L-Serine (R00945, EC 2.1.2.1). Catalysed by glycine hydroxymethyltransferase: glyA2 (L63ED372_01643).
7. L-Serine + Glyoxylate <=> Hydroxypyruvate + Glycine (R00588, EC 2.6.1.45). Catalysed by alanine-glyoxylate transaminase / serine-glyoxylate transaminase / serine-pyruvate transaminase: L63ED372_01319, L63ED372_02928.
8. Hydroxypyruvate => D-Glycerate. D-Glycerate + NAD+ <=> Hydroxypyruvate + NADH + H+ (R01388, EC 1.1.1.81). Catalysed by glyoxylate/hydroxypyruvate/2-ketogluconate reductase: ghrB_2 (L63ED372_01081); glyoxylate/hydroxypyruvate reductase: ghrA (L63ED372_03186). Alternatively: D-Glycerate + NADP+ <=> Hydroxypyruvate + NADPH + H+ (R01392, EC 1.1.1.79, 1.1.1.81). Catalysed by glyoxylate/hydroxypyruvate/2-ketogluconate reductase: ghrB_2; glyoxylate/hydroxypyruvate reductase: ghrA.
9. D-Glycerate => 3-Phospho-D-glycerate. Reaction R01514. No gene is listed for this step.
10. From the product of step 7: Glycine => Ammonia. Glycine + Tetrahydrofolate + NAD+ <=> 5,10-Methylenetetrahydrofolate + Ammonia + CO2 + NADH + H+ (R01221, EC 1.4.1.27). Catalysed by glycine cleavage system P protein (glycine dehydrogenase): gcvP (L63ED372_01298); dihydrolipoyl dehydrogenase: lpdA (L63ED372_01196), lpd (L63ED372_01242); glycine cleavage system T protein (aminomethyltransferase): gcvT (L63ED372_01300); glycine cleavage system H protein: gcvH (L63ED372_01299).

Propanoyl-CoA metabolism, propanoyl-CoA => succinyl-CoA (module M00741, partly present)
1. Propanoyl-CoA => (S)-Methylmalonyl-CoA. ATP + Propanoyl-CoA + HCO3- <=> ADP + Orthophosphate + (S)-Methylmalonyl-CoA (R01859, EC 6.4.1.3). Catalysed by propionyl-CoA carboxylase alpha subunit: accA1_2 (L63ED372_01984); propionyl-CoA carboxylase beta subunit: accD5 (L63ED372_01985).
2. (S)-Methylmalonyl-CoA => (R)-Methylmalonyl-CoA. Reaction R02765. No gene is listed for this step.
3. (R)-Methylmalonyl-CoA <=> Succinyl-CoA (R00833, EC 5.4.99.2). Catalysed by methylmalonyl-CoA mutase: scpA_2 (L63ED372_01987).

Further reactions
  Acetyl-CoA => Acetoacetyl-CoA. 2 Acetyl-CoA <=> CoA + Acetoacetyl-CoA (R00238, EC 2.3.1.9). Catalysed by acetyl-CoA C-acetyltransferase: fadA_1 (L63ED372_00604), bktB_1 (L63ED372_00987), bktB_2 (L63ED372_01857), phbA (L63ED372_01993), thlA (L63ED372_03170).
  Acetoacetyl-CoA => (R)-3-Hydroxybutanoyl-CoA. (R)-3-Hydroxybutanoyl-CoA + NADP+ <=> Acetoacetyl-CoA + NADPH + H+ (R01977, EC 1.1.1.36). Catalysed by acetoacetyl-CoA reductase: phbB (L63ED372_01992).
  Formate <=> CO2. Formate + NAD+ <=> H+ + CO2 + NADH (R00519, EC 1.17.1.9). Catalysed by formate dehydrogenase major subunit: fdhF_1 (L63ED372_02233), fdhF_2 (L63ED372_02243); formate dehydrogenase iron-sulfur subunit: fdhB1 (L63ED372_02232); formate dehydrogenase subunit gamma: fdoI (L63ED372_02230); formate dehydrogenase beta subunit: nqo1 (L63ED372_02244).
  Glycolate <=> Glyoxylate. Glycolate + NADP+ <=> Glyoxylate + NADPH + H+ (R00465, EC 1.1.1.79). Catalysed by glyoxylate/hydroxypyruvate/2-ketogluconate reductase: ghrB_2; glyoxylate/hydroxypyruvate reductase: ghrA.
  Glycolate => Glyoxylate. Glycolate + Acceptor <=> Glyoxylate + Reduced acceptor (R00476, EC 1.1.99.14). Catalysed by glycolate dehydrogenase FAD-linked subunit: L63ED372_02759; glycolate dehydrogenase FAD-binding subunit: L63ED372_02869; glycolate dehydrogenase iron-sulfur subunit: lutA.
  L-Glutamate => L-Glutamine. ATP + L-Glutamate + Ammonia <=> ADP + Orthophosphate + L-Glutamine (R00253, EC 6.3.1.2). Catalysed by glutamine synthetase: glnA_1 (L63ED372_01616), L63ED372_01843, glnA_2 (L63ED372_02474).
  D-Glycerate <=> 2-Hydroxy-3-oxopropanoate. D-Glycerate + NAD+ <=> 2-Hydroxy-3-oxopropanoate + NADH + H+ (R01745, EC 1.1.1.60). Catalysed by 2-hydroxy-3-oxopropionate reductase: glxR_1 (L63ED372_02042).
  D-Glycerate <=> 2-Hydroxy-3-oxopropanoate. D-Glycerate + NADP+ <=> 2-Hydroxy-3-oxopropanoate + NADPH + H+ (R01747, EC 1.1.1.60). Catalysed by 2-hydroxy-3-oxopropionate reductase: glxR_1.
  D-Glycerate => 2-Phospho-D-glycerate. D-Glycerate + ATP <=> 2-Phospho-D-glycerate + ADP (R08572, EC 2.7.1.165). Catalysed by glycerate 2-kinase: ttuD (L63ED372_00467).
  Acetate => Acetyl-CoA. ATP + Acetate + CoA <=> AMP + Diphosphate + Acetyl-CoA (R00235, EC 6.2.1.1). Catalysed by acetyl-CoA synthetase: acsA_1 (L63ED372_01051), acsA_3 (L63ED372_01330), acsA_4 (L63ED372_01862).
  4-Hydroxy-2-oxoglutarate <=> Pyruvate + Glyoxylate (R00470, EC 4.1.3.42). Catalysed by 2-dehydro-3-deoxyphosphogluconate aldolase / (4S)-4-hydroxy-2-oxoglutarate aldolase: eda (L63ED372_00912).
  N-Formylderivatives => Formate. 10-Formyltetrahydrofolate + H2O <=> Formate + Tetrahydrofolate (R00944, EC 3.5.1.10). Catalysed by formyltetrahydrofolate deformylase: purU (L63ED372_02757).
  N-Formylderivatives => Formate. L-Formylkynurenine + H2O <=> Formate + L-Kynurenine (R01959, EC 3.5.1.9). Catalysed by arylformamidase: kynB (L63ED372_01898).
  meso-Tartaric acid <=> 2-Hydroxy-3-oxosuccinate. meso-Tartaric acid + NAD+ <=> 2-Hydroxy-3-oxosuccinate + NADH + H+ (R02545, EC 1.1.1.93). Catalysed by tartrate dehydrogenase/decarboxylase / D-malate dehydrogenase: ttuC' (L63ED372_00465), dmlA (L63ED372_01094).
  (R,R)-Tartaric acid <=> 2-Hydroxy-3-oxosuccinate. (R,R)-Tartaric acid + NAD+ <=> 2-Hydroxy-3-oxosuccinate + NADH + H+ (R06180, EC 1.1.1.93). Catalysed by tartrate dehydrogenase/decarboxylase / D-malate dehydrogenase: ttuC', dmlA.

Compounds on the reference map, across all species
Oxygen; CO2; Ammonia; Pyruvate; Acetyl-CoA; L-Glutamate; 2-Oxoglutarate; Hydrogen peroxide; Acetate; Oxaloacetate; Glycine; Succinate; Glyoxylate; Formate; L-Glutamine; L-Serine; Succinyl-CoA; Propanoyl-CoA; Glycerone phosphate; Butanoyl-CoA; (S)-Malate; Citrate; Glycolate; Hydroxypyruvate; 3-Phospho-D-glycerate; Oxalate; D-Glycerate; Glycolaldehyde; Isocitrate; Oxalyl-CoA; Acetoacetyl-CoA; cis-Aconitate; meso-Tartaric acid; 2-Phospho-D-glycerate; (S)-Methylmalonyl-CoA; Formyl-CoA; Crotonoyl-CoA; Pentanoyl-CoA; (R,R)-Tartaric acid; Dihydroxyfumarate; 2-Phosphoglycolate; 4-Hydroxy-2-oxoglutarate; 2-Hydroxy-3-oxopropanoate; D-Ribulose 1,5-bisphosphate; (R)-Methylmalonyl-CoA; Ethylene glycol; Mesaconate; 3-Ethylmalate; 3-Oxalomalate; 3-Propylmalate; Formyl phosphate; 2-Hydroxy-3-oxoadipate; 2-Hydroxy-3-oxosuccinate; trans-2,3-Epoxysuccinate; (R)-3-Hydroxybutanoyl-CoA; L-threo-3-Methylaspartate; L-Malyl-CoA; L-erythro-3-Methylmalyl-CoA; 2-Methylfumaryl-CoA; N-Formylderivatives; (2S)-Ethylmalonyl-CoA; (2S)-Methylsuccinyl-CoA; (2R)-Ethylmalonyl-CoA; D-Ribulose 1-phosphate

Modules complete in this genome
  Glyoxylate cycle (M00012)
  Glycine cleavage system (M00621)

Related pathways
  Glycolysis / Gluconeogenesis; Citrate cycle (TCA cycle); Pentose phosphate pathway; Ascorbate and aldarate metabolism; Fatty acid degradation; Purine metabolism; Alanine, aspartate and glutamate metabolism; Glycine, serine and threonine metabolism; Pyruvate metabolism; Carbon fixation by Calvin cycle; Vitamin B6 metabolism; Nitrogen metabolism
